A KEGG organism pathway
Organism: Cydia strobilella (spruce-seed moth) (Eukaryotes > Animals > Insects > Lepidoptera)
Genes are placed on KEGG's reference pathway by orthology. The organism may not use every step.

Reaction sequence 1
Step 1: GTP => Formamidopyrimidine nucleoside triphosphate. GTP + H2O <=> Formamidopyrimidine nucleoside triphosphate (R00428, EC 3.5.4.16). Catalysed by GTP cyclohydrolase IA: Pu (134751839).
Step 2: Formamidopyrimidine nucleoside triphosphate => 2,5-Diaminopyrimidine nucleoside triphosphate. Formamidopyrimidine nucleoside triphosphate + H2O <=> 2,5-Diaminopyrimidine nucleoside triphosphate + Formate (R05046, EC 3.5.4.16). Catalysed by GTP cyclohydrolase IA: Pu.
Step 3: 2,5-Diaminopyrimidine nucleoside triphosphate <=> 2,5-Diamino-6-(5'-triphosphoryl-3',4'-trihydroxy-2'-oxopentyl)-amino-4-oxopyrimidine (R05048, EC 3.5.4.16). Catalysed by GTP cyclohydrolase IA: Pu.
Step 4: 2,5-Diamino-6-(5'-triphosphoryl-3',4'-trihydroxy-2'-oxopentyl)-amino-4-oxopyrimidine => 7,8-Dihydroneopterin 3'-triphosphate. 7,8-Dihydroneopterin 3'-triphosphate + H2O <=> 2,5-Diamino-6-(5'-triphosphoryl-3',4'-trihydroxy-2'-oxopentyl)-amino-4-oxopyrimidine (R04639, EC 3.5.4.16). Catalysed by GTP cyclohydrolase IA: Pu.
Step 5: 7,8-Dihydroneopterin 3'-triphosphate => 6-Pyruvoyltetrahydropterin. 7,8-Dihydroneopterin 3'-triphosphate <=> 6-Pyruvoyltetrahydropterin + Triphosphate (R04286, EC 4.2.3.12). Catalysed by 6-pyruvoyltetrahydropterin/6-carboxytetrahydropterin synthase: purple (134755799).
Step 6: 6-Pyruvoyltetrahydropterin => Tetrahydrobiopterin. Tetrahydrobiopterin + 2 NADP+ <=> 6-Pyruvoyltetrahydropterin + 2 NADPH + 2 H+ (R08208, EC 1.1.1.153). Catalysed by sepiapterin reductase: Sptr (134746425).

Reaction sequence 2
Step 1: GTP => (8S)-3',8-Cyclo-7,8-dihydroguanosine 5'-triphosphate. GTP + S-Adenosyl-L-methionine + Reduced acceptor <=> (8S)-3',8-Cyclo-7,8-dihydroguanosine 5'-triphosphate + 5'-Deoxyadenosine + L-Methionine + Acceptor (R09394, EC 4.1.99.22). Catalysed by GTP 3',8-cyclase / cyclic pyranopterin monophosphate synthase: 134744629.
Step 2: (8S)-3',8-Cyclo-7,8-dihydroguanosine 5'-triphosphate => Precursor Z. (8S)-3',8-Cyclo-7,8-dihydroguanosine 5'-triphosphate + H2O <=> Precursor Z + Diphosphate (R11372, EC 4.6.1.17). Catalysed by GTP 3',8-cyclase / cyclic pyranopterin monophosphate synthase: 134744629.
Step 3: Precursor Z => Molybdopterin. Precursor Z + 2 Thiocarboxy-[sulfur-carrier protein] <=> Molybdopterin + 2 Sulfur-carrier protein (R09395, EC 2.8.1.12). Catalysed by molybdopterin synthase catalytic subunit: Mocs2B (134748645).
Step 4: Molybdopterin => Adenylated molybdopterin. ATP + Molybdopterin <=> Diphosphate + Adenylated molybdopterin (R09726, EC 2.7.7.75). Catalysed by gephyrin: cin (134750273).
Step 5: Adenylated molybdopterin => Molybdoenzyme molybdenum cofactor. Adenylated molybdopterin + Molybdate <=> Molybdoenzyme molybdenum cofactor + AMP + H2O (R09735, EC 2.10.1.1). Catalysed by gephyrin: cin.

Reaction sequence 3 (genes listed for only part of it)
Step 1: GTP => Formamidopyrimidine nucleoside triphosphate. Reaction R00428 (Pu), as in step 1 of reaction sequence 1.
Step 2: Formamidopyrimidine nucleoside triphosphate => 2,5-Diaminopyrimidine nucleoside triphosphate. Reaction R05046 (Pu), as in step 2 of reaction sequence 1.
Step 3: 2,5-Diaminopyrimidine nucleoside triphosphate => 2,5-Diamino-6-(5'-triphosphoryl-3',4'-trihydroxy-2'-oxopentyl)-amino-4-oxopyrimidine. Reaction R05048 (Pu), as in step 3 of reaction sequence 1.
Step 4: 2,5-Diamino-6-(5'-triphosphoryl-3',4'-trihydroxy-2'-oxopentyl)-amino-4-oxopyrimidine => 7,8-Dihydroneopterin 3'-triphosphate. Reaction R04639 (Pu), as in step 4 of reaction sequence 1.
Step 5: 7,8-Dihydroneopterin 3'-triphosphate => Dihydroneopterin phosphate. Reaction R04638. No gene is listed for this step.
Step 6: Dihydroneopterin phosphate => 7,8-Dihydroneopterin. Reaction R04621. No gene is listed for this step.
* Alternative to steps 5-6: 7,8-Dihydroneopterin 3'-triphosphate => 7,8-Dihydroneopterin. 7,8-Dihydroneopterin 3'-triphosphate + 3 H2O <=> 7,8-Dihydroneopterin + 3 Orthophosphate (R04620, EC 3.1.3.1). Catalysed by alkaline phosphatase: 134744726, 134746247, 134746249, 134746414, 134746416, Alp12 (134747616).
Step 7: 7,8-Dihydroneopterin => 6-(Hydroxymethyl)-7,8-dihydropterin. Reaction R03504. No gene is listed for this step.
Step 8: 6-(Hydroxymethyl)-7,8-dihydropterin => 6-Hydroxymethyl-7,8-dihydropterin diphosphate. Reaction R03503. No gene is listed for this step.
Step 9: From the product of step 7: 6-(Hydroxymethyl)-7,8-dihydropterin => Dihydropteroate. Reaction R03066. No gene is listed for this step.
Step 10: From the product of step 8: 6-Hydroxymethyl-7,8-dihydropterin diphosphate => Dihydropteroate. Reaction R03067. No gene is listed for this step.
Step 11: Dihydropteroate => Dihydrofolate. ATP + Dihydropteroate + L-Glutamate <=> ADP + Orthophosphate + Dihydrofolate (R02237, EC 6.3.2.17). Catalysed by folylpolyglutamate synthase: 134754667.
Step 12: Dihydrofolate <=> Tetrahydrofolate. Tetrahydrofolate + NAD+ <=> Dihydrofolate + NADH + H+ (R00936, EC 1.5.1.3). Catalysed by dihydrofolate reductase: Dhfr (134752647). Alternatively: Tetrahydrofolate + NADP+ <=> Dihydrofolate + NADPH + H+ (R00939, EC 1.5.1.3). Catalysed by dihydrofolate reductase: Dhfr.

Further reactions
* 7,8-Dihydroneopterin 3'-triphosphate => 6-Carboxy-5,6,7,8-tetrahydropterin. 7,8-Dihydroneopterin 3'-triphosphate + H2O <=> 6-Carboxy-5,6,7,8-tetrahydropterin + Acetaldehyde + Triphosphate (R09959, EC 4.1.2.50). Catalysed by 6-pyruvoyltetrahydropterin/6-carboxytetrahydropterin synthase: purple.
* Dihydrofolate <=> Folate. Dihydrofolate + NAD+ <=> Folate + NADH + H+ (R02235, EC 1.5.1.3). Catalysed by dihydrofolate reductase: Dhfr.
* Folate => Tetrahydrofolate. Tetrahydrofolate + 2 NAD+ <=> Folate + 2 NADH + 2 H+ (R00937, EC 1.5.1.3). Catalysed by dihydrofolate reductase: Dhfr.
* Tetrahydrofolate <=> THF-L-glutamate. ATP + Tetrahydrofolate + L-Glutamate <=> ADP + Orthophosphate + THF-L-glutamate (R00942, EC 6.3.2.17). Catalysed by folylpolyglutamate synthase: 134754667.
* Folate => Tetrahydrofolate. Tetrahydrofolate + 2 NADP+ <=> Folate + 2 NADPH + 2 H+ (R00940, EC 1.5.1.3). Catalysed by dihydrofolate reductase: Dhfr.
* Dihydrofolate <=> Folate. Dihydrofolate + NADP+ <=> Folate + NADPH + H+ (R02236, EC 1.5.1.3). Catalysed by dihydrofolate reductase: Dhfr.
* 6-Pyruvoyltetrahydropterin => 6-Lactoyl-5,6,7,8-tetrahydropterin. 6-Lactoyl-5,6,7,8-tetrahydropterin + NADP+ <=> 6-Pyruvoyltetrahydropterin + NADPH + H+ (R04285, EC 1.1.1.184, 1.1.1.21). Catalysed by aldehyde reductase: 134752012, 134752014; carbonyl reductase 1: 134740658, 134742576, 134745028, 134750870, 134751074, 134751174, 134751175, 134751232, 134751547, 134751586.
* 6-Lactoyl-5,6,7,8-tetrahydropterin => Tetrahydrobiopterin. Tetrahydrobiopterin + NADP+ <=> 6-Lactoyl-5,6,7,8-tetrahydropterin + NADPH + H+ (R01813, EC 1.1.1.153). Catalysed by sepiapterin reductase: Sptr.
* Tetrahydrobiopterin => 4a-Hydroxytetrahydrobiopterin. L-Phenylalanine + Tetrahydrobiopterin + Oxygen <=> L-Tyrosine + 4a-Hydroxytetrahydrobiopterin (R07211, EC 1.14.16.1). Catalysed by phenylalanine-4-hydroxylase: 134754333.
* 4a-Hydroxytetrahydrobiopterin => Dihydrobiopterin. 4a-Hydroxytetrahydrobiopterin <=> Dihydrobiopterin + H2O (R04734, EC 4.2.1.96). Catalysed by 4a-hydroxytetrahydrobiopterin dehydratase: Pcd (134748134).
* Dihydrobiopterin <=> Tetrahydrobiopterin. Dihydrobiopterin + NADH + H+ <=> Tetrahydrobiopterin + NAD+ (R01793, EC 1.5.1.34). Catalysed by dihydropteridine reductase: Dhpr (134749785).
* Tetrahydrobiopterin => 4a-Hydroxytetrahydrobiopterin. L-Tyrosine + Tetrahydrobiopterin + Oxygen <=> 3,4-Dihydroxy-L-phenylalanine + 4a-Hydroxytetrahydrobiopterin (R07212, EC 1.14.16.2). Catalysed by tyrosine 3-monooxygenase: ple (134754477).
* Tetrahydrobiopterin => 4a-Hydroxytetrahydrobiopterin. L-Tryptophan + Tetrahydrobiopterin + Oxygen <=> 5-Hydroxy-L-tryptophan + 4a-Hydroxytetrahydrobiopterin (R07213, EC 1.14.16.4). Catalysed by tryptophan 5-monooxygenase: Trhn (134754296).
* Dihydrobiopterin <=> Tetrahydrobiopterin. Dihydrobiopterin + NADPH + H+ <=> Tetrahydrobiopterin + NADP+ (R01794, EC 1.5.1.34). Catalysed by dihydropteridine reductase: Dhpr.
* 7,8-Dihydrobiopterin => Tetrahydrobiopterin. Tetrahydrobiopterin + NADP+ <=> 7,8-Dihydrobiopterin + NADPH + H+ (R11765, EC 1.5.1.3). Catalysed by dihydrofolate reductase: Dhfr.
* Sepiapterin => 7,8-Dihydrobiopterin. 7,8-Dihydrobiopterin + NADP+ <=> Sepiapterin + NADPH + H+ (R02975, EC 1.1.1.153, 1.1.1.184). Catalysed by sepiapterin reductase: Sptr; carbonyl reductase 1: 134740658, 134742576, 134745028, 134750870, 134751074, 134751174, 134751175, 134751232, 134751547, 134751586.
* 6-Pyruvoyltetrahydropterin => 6-(1'-Hydroxy-2'-oxopropyl)-tetrahydropterin. 6-(1'-Hydroxy-2'-oxopropyl)-tetrahydropterin + NADP+ <=> 6-Pyruvoyltetrahydropterin + NADPH + H+ (R11763, EC 1.1.1.153). Catalysed by sepiapterin reductase: Sptr.
* 6-(1'-Hydroxy-2'-oxopropyl)-tetrahydropterin => Tetrahydrobiopterin. Tetrahydrobiopterin + NADP+ <=> 6-(1'-Hydroxy-2'-oxopropyl)-tetrahydropterin + NADPH + H+ (R11764, EC 1.1.1.21). Catalysed by aldehyde reductase: 134752012, 134752014.
* Molybdoenzyme molybdenum cofactor => Thio-molybdenum cofactor. Molybdoenzyme molybdenum cofactor + L-Cysteine + Reduced acceptor + H+ <=> Thio-molybdenum cofactor + L-Alanine + H2O + Acceptor (R11583, EC 2.8.1.9). Catalysed by molybdenum cofactor sulfurtransferase: mal (134743565).
* THF-polyglutamate <=> THF-polyglutamate. ATP + THF-polyglutamate(n) + L-Glutamate <=> ADP + Orthophosphate + THF-polyglutamate(n+1) (R04241, EC 6.3.2.17). Catalysed by folylpolyglutamate synthase: 134754667.
* THF-polyglutamate => Tetrahydrofolate. THF-polyglutamate + (n-1) H2O <=> Tetrahydrofolate + (n-1) L-Glutamate (R04242, EC 3.4.19.9). Catalysed by gamma-glutamyl hydrolase: 134745157, 134753533.

The pathway described above: Folate biosynthesis - Cydia strobilella (spruce-seed moth)
KEGG pathway cstb00790
Class: Metabolism > Metabolism of cofactors and vitamins

Modules complete in this genome
* Tetrahydrobiopterin biosynthesis, GTP => BH4 (M00842)
* Molybdenum cofactor biosynthesis, GTP => molybdenum cofactor (M00880)
